Gluconeogenesis in Sphingobacterium wenxiniae

Class: Carbohydrate biosynthesis. Proteins placed by automatic annotation (unreviewed entries).

Member: glucose-6-phosphate isomerase (EC 5.3.1.9). Genes: pgi (SAMN05660206_109108, A0A1I6UMF2)
  alpha-D-glucose 6-phosphate = beta-D-fructose 6-phosphate [RHEA:11816]
Member: triose-phosphate isomerase (EC 5.3.1.1). Genes: tpiA (SAMN05660206_101131, A0A1I6NVW1)
  D-glyceraldehyde 3-phosphate = dihydroxyacetone phosphate [RHEA:18585]
Member: phosphoenolpyruvate carboxykinase (ATP) (EC 4.1.1.49). Genes: pckA (SAMN05660206_107166, A0A1I6TZR7)
  oxaloacetate + ATP = phosphoenolpyruvate + ADP + CO2 [RHEA:18617]
